3-deoxy-D-manno-octulosonate biosynthesis in Roseicella aquatilis

Class: Carbohydrate biosynthesis. Proteins placed by automatic annotation (unreviewed entries).

Sub-pathway: 3-deoxy-D-manno-octulosonate from D-ribulose 5-phosphate
Step 2 of 3: 3-deoxy-8-phosphooctulonate synthase (EC 2.5.1.55). Genes: kdsA (EXY23_19555, A0A4R4D877)
  D-arabinose 5-phosphate + phosphoenolpyruvate + H2O = 3-deoxy-alpha-D-manno-2-octulosonate-8-phosphate + phosphate [RHEA:14053]
